# Cationic antimicrobial peptide (CAMP) resistance - Fontisubflavum oceani
KEGG pathway rhoc01503
Organism: Fontisubflavum oceani (Prokaryotes > Bacteria > Alphaproteobacteria > Fontisubflavum)
The steps and any description are KEGG's general ones. This genome's genes are matched to them by orthology.
Class: Human Diseases > Drug resistance: antimicrobial

[Interactions and regulation (reference wiring, genes placed by orthology)]
- lpxA activates KDO2-lipid A.

[Genes]
- QTA57_03960: L,D-transpeptidase [K19236]
- QTA57_09755: Do family serine endopeptidase [K04771; EC 3.4.21.107]
- QTA57_00495: TolC family outer membrane protein [K12340]
- lpxA (QTA57_14645): acyl-ACP--UDP-N-acetylglucosamine O-acyltransferase [K00677; EC 2.3.1.129]
